Oleoresin sesquiterpene volatiles biosynthesis

Organism: Brassica napus
Source: Plant Reactome R-BNA-1119328; GO: sesquiterpene biosynthetic process (GO:0051762)

Inferred computationally, by protein orthology, from the curated rice pathway; names of forms and residue numbers follow that pathway's proteins.

Parent pathway: Secondary metabolism

Steps:

Step 1. trans->(E)-beta-caryophyllene+diphosphate
FAPP → PPi + (E)-beta-caryophyllene
Location: plastid stroma
Enzyme or catalyst: Homologues of ent-sandaracopimaradiene synthase (LOC_OS12G30824.1), carbon-oxygen lyase activity, acting on phosphates (EC 4.2.3)
Where:
  FAPP = 2-trans,6-trans-farnesyl diphosphate(3-)
  (E)-beta-caryophyllene = (-)-beta-caryophyllene
  Homologues of ent-sandaracopimaradiene synthase (LOC_OS12G30824.1) = any of LOC106354788, LOC106430723

Members (2): LOC106354788, LOC106430723